# Secondary metabolism > phenolics > flavonoid biosynthesis > flavonols > flavonol synthase

Organism: Coffea canephora
Source: MapMan bin assignment (PLAZA 5.0)

Genes assigned to this bin (1):
- Cc10_g11070

Identifier: 9.2.2.6.1
Parent bin: Secondary metabolism > phenolics > flavonoid biosynthesis > flavonols
